Carbapenem biosynthesis - Candidatus Thiodictyon syntrophicum
KEGG pathway tsy00332
Organism: Candidatus Thiodictyon syntrophicum (Prokaryotes > Bacteria > other Gammaproteobacteria > Thiodictyon)
Genes are placed on KEGG's reference pathway by orthology. The organism may not use every step.
Only part of this genome's gene assignments is listed here.
Class: Metabolism > Biosynthesis of other secondary metabolites

## Reactions
  L-Glutamate => L-Glutamyl 5-phosphate. ATP + L-Glutamate <=> ADP + L-Glutamyl 5-phosphate (R00239, EC 2.7.2.11). Catalysed by glutamate 5-kinase: THSYN_24315.
  L-Glutamyl 5-phosphate => L-Glutamate 5-semialdehyde. L-Glutamate 5-semialdehyde + Orthophosphate + NADP+ <=> L-Glutamyl 5-phosphate + NADPH + H+ (R03313, EC 1.2.1.41). Catalysed by glutamate-5-semialdehyde dehydrogenase: THSYN_22710.
